Organism: Marinobacter psychrophilus. Proteins placed by automatic annotation (unreviewed entries).

Member: dTDP-4-dehydrorhamnose reductase (EC 1.1.1.133). Genes: ABA45_04335 (A0A0H4HYH7)
  dTDP-beta-L-rhamnose + NADP(+) = dTDP-4-dehydro-beta-L-rhamnose + NADPH + H(+) [RHEA:21796]

Pathway: dTDP-L-rhamnose biosynthesis (carbohydrate biosynthesis) in Marinobacter psychrophilus.
